Lipoprotein biosynthesis (signal peptide cleavage) in Actinomadura macrotermitis

Class: Protein modification. Proteins placed by automatic annotation (unreviewed entries).

Other members. Genes: lspA (ACRB68_03360, A0A7K0BMJ9)
